Organism: Homo sapiens
Evidence: text mining, prediction, high-throughput screens or automatic expansion of pathway diagrams; not curated as such by hand

Text-mined or predicted regulation:
1. Transcription factors without a cited paper, each regulates transcription of [this gene product]: E2F4, EGR1, ETS1, FOXA1, TFAP2C [PAZAR, DoRothEA confidence D]; FOS [ENCODE-proximal, PAZAR, DoRothEA confidence D]; HNF4A [ARACNe-GTEx, PAZAR, DoRothEA confidence D]

Target: RASSF7
Identifier: Q02833
Protein name: Ras association domain-containing protein 7